4 hydroxyphenylacetate catabolism in Chondromyces crocatus Cm c5
Subsystem of EMBL GEMs Chondromyces crocatus Cm c5, a genome-scale metabolic model of Chondromyces crocatus Cm c5. It holds 4 reactions and 3 genes.
The model file names no subsystems; reactions are grouped by the subsystem or pathway that their identifiers have in BiGG, VMH, KEGG or MetaCyc, so a group may be only a fragment of its pathway.

- 5-Carboxymethyl-2-hydroxymuconate → 5-Carboxy-2-oxohept-3-enedioate in the cytosol. 5 carboxymethyl 2 hydroxymuconate delta isomerase (EC 5.3.3.10), no gene assigned.
- H+ + 5-Carboxy-2-oxohept-3-enedioate → CO2 + 2-Hydroxyhepta-2-4-dienedioate in the cytosol. 5 carboxy 2 oxohept 3 enedioate decarboxylation, encoded by WP_050431424.1.
- H+ + NADH + O2 + 4-Hydroxyphenylacetate → H2O + NAD+ + 3-4-Dihydroxyphenylacetate in the cytosol. 4 hydroxyphenylacetate 3 monooxygenase nadh (EC 1.14.14.9), encoded by WP_050429813.1.
- O2 + 3-4-Dihydroxyphenylacetate → H+ + 2-Hydroxy-5-carboxymethylmuconate-Semialdehyde in the cytosol. 3 4 dihydroxyphenylacetate 2 3 dioxygenase (EC 1.13.11.15), encoded by WP_050433576.1.